One subsystem of ecModel_batch (Yeast-Species-GEMs, ec_Eremothecium_sinecaudum_GEM), a genome-scale metabolic model of Eremothecium sinecaudum: 895 reactions and 38 genes (part 2 of 7).

reaction | equation | compartment | EC | gene rule | PMID
CDP-diacylglycerol synthase (1-18:1, 2-18:1), ER membrane (reversible) (No1) | diphosphate [endoplasmic reticulum membrane] + CDP-diacylglycerol (1-18:1, 2-18:1) [endoplasmic reticulum membrane] + 3.1141e-05 prot_A0A0X8HUR8 [cytoplasm] -> H+ [endoplasmic reticulum membrane] + phosphatidate (1-18:1, 2-18:1) [endoplasmic reticulum membrane] + CTP [endoplasmic reticulum membrane] | several | - | CDS1 | -
ethanolaminephosphotransferase (1-16:0, 2-16:1), ER membrane | diglyceride (1-16:0, 2-16:1) + CDP-ethanolamine -> H+ + CMP + phosphatidylethanolamine (1-16:0, 2-16:1) | endoplasmic reticulum membrane | 2.7.8.1, 2.7.8.2 | EPT1 | -
PE methyltransferase (1-16:0, 2-16:1), ER membrane (arm) | phosphatidylethanolamine (1-16:0, 2-16:1) + S-adenosyl-L-methionine -> pmet_r_2488 | endoplasmic reticulum membrane | - | CHO2 or OPI3 | -
PE methyltransferase (1-16:0, 2-16:1), ER membrane (No1) | pmet_r_2488 [endoplasmic reticulum membrane] + 9.7012e-06 prot_A0A0X8HUT1 [cytoplasm] -> H+ [endoplasmic reticulum membrane] + S-adenosyl-L-homocysteine [endoplasmic reticulum membrane] + phosphatidyl-N-methylethanolamine (1-16:0, 2-16:1) [endoplasmic reticulum membrane] | several | - | CHO2 | -
phosphatidyl-N-methylethanolamine methyltransferase (1-16:0, 2-16:1), ER membrane (No1) | S-adenosyl-L-methionine [endoplasmic reticulum membrane] + phosphatidyl-N-methylethanolamine (1-16:0, 2-16:1) [endoplasmic reticulum membrane] + 3.9683e-05 prot_A0A0X8HTK2 [cytoplasm] -> H+ [endoplasmic reticulum membrane] + S-adenosyl-L-homocysteine [endoplasmic reticulum membrane] + phosphatidyl-N,N-dimethylethanolamine (1-16:0, 2-16:1) [endoplasmic reticulum membrane] | several | - | OPI3 | -
phosphatidyl-N,N-dimethylethanolamine methyltransferase (1-16:0, 2-16:1), ER membrane (No1) | S-adenosyl-L-methionine [endoplasmic reticulum membrane] + phosphatidyl-N,N-dimethylethanolamine (1-16:0, 2-16:1) [endoplasmic reticulum membrane] + 3.9683e-05 prot_A0A0X8HTK2 [cytoplasm] -> H+ [endoplasmic reticulum membrane] + S-adenosyl-L-homocysteine [endoplasmic reticulum membrane] + phosphatidylcholine (1-16:0, 2-16:1) [endoplasmic reticulum membrane] | several | - | OPI3 | -
PC phospholipase B (1-16:0, 2-16:1), ER membrane (No1) | H2O [endoplasmic reticulum membrane] + phosphatidylcholine (1-16:0, 2-16:1) [endoplasmic reticulum membrane] + 1.4065e-07 prot_A0A109UXZ4 [cytoplasm] -> H+ [endoplasmic reticulum membrane] + palmitoleate [endoplasmic reticulum membrane] + 1-acylglycerophosphocholine (16:0) [endoplasmic reticulum membrane] | several | - | NTE1 | -
PE methyltransferase (1-16:0, 2-16:1), ER membrane (No2) | pmet_r_2488 [endoplasmic reticulum membrane] + 3.9683e-05 prot_A0A0X8HTK2 [cytoplasm] -> H+ [endoplasmic reticulum membrane] + S-adenosyl-L-homocysteine [endoplasmic reticulum membrane] + phosphatidyl-N-methylethanolamine (1-16:0, 2-16:1) [endoplasmic reticulum membrane] | several | - | OPI3 | -
cholinephosphotransferase (1-16:0, 2-16:1), ER membrane | diglyceride (1-16:0, 2-16:1) + CDP-choline -> H+ + CMP + phosphatidylcholine (1-16:0, 2-16:1) | endoplasmic reticulum membrane | 2.7.8.1, 2.7.8.2 | EPT1 or CPT1 | -
1-acyl-sn-glycerol-3-phosphate acyltransferase (1-16:0, 2-18:1), ER membrane (arm) | oleoyl-CoA + 1-acyl-sn-glycerol 3-phosphate (16:0) -> pmet_r_2333 | endoplasmic reticulum membrane | - | SLC1 or ALE1 | -
1-acyl-sn-glycerol-3-phosphate acyltransferase (1-16:0, 2-18:1), ER membrane (No1) | pmet_r_2333 [endoplasmic reticulum membrane] + 0.0037037 prot_A0A109UVZ2 [cytoplasm] -> CoA [endoplasmic reticulum membrane] + phosphatidate (1-16:0, 2-18:1) [endoplasmic reticulum membrane] | several | - | SLC1 | -
1-acyl-sn-glycerol-3-phosphate acyltransferase (1-16:0, 2-18:1), ER membrane (No2) | pmet_r_2333 [endoplasmic reticulum membrane] + 0.0037037 prot_A0A0X8HRH7 [cytoplasm] -> CoA [endoplasmic reticulum membrane] + phosphatidate (1-16:0, 2-18:1) [endoplasmic reticulum membrane] | several | - | ALE1 | -
glycerol-3-phosphate acyltransferase (16:1), ER membrane | palmitoleoyl-CoA(4-) + glycerol 3-phosphate -> CoA + 1-acyl-sn-glycerol 3-phosphate (16:1) | endoplasmic reticulum membrane | 2.3.1.15, 2.3.1.42 | SCT1 or GPT2 | -
1-acyl-sn-glycerol-3-phosphate acyltransferase (1-16:1, 2-16:1), ER membrane | palmitoleoyl-CoA(4-) + 1-acyl-sn-glycerol 3-phosphate (16:1) -> CoA + phosphatidate (1-16:1, 2-16:1) | endoplasmic reticulum membrane | 2.3.1.23, 2.3.1.51 | ALE1 | -
1-acyl-sn-glycerol-3-phosphate acyltransferase (1-16:1, 2-18:1), ER membrane (arm) | oleoyl-CoA + 1-acyl-sn-glycerol 3-phosphate (16:1) -> pmet_r_2335 | endoplasmic reticulum membrane | - | SLC1 or ALE1 | -
1-acyl-sn-glycerol-3-phosphate acyltransferase (1-16:1, 2-18:1), ER membrane (No1) | 0.0037037 prot_A0A109UVZ2 [cytoplasm] + pmet_r_2335 [endoplasmic reticulum membrane] -> CoA [endoplasmic reticulum membrane] + phosphatidate (1-16:1, 2-18:1) [endoplasmic reticulum membrane] | several | - | SLC1 | -
1-acyl-sn-glycerol-3-phosphate acyltransferase (1-16:1, 2-18:1), ER membrane (No2) | 0.0037037 prot_A0A0X8HRH7 [cytoplasm] + pmet_r_2335 [endoplasmic reticulum membrane] -> CoA [endoplasmic reticulum membrane] + phosphatidate (1-16:1, 2-18:1) [endoplasmic reticulum membrane] | several | - | ALE1 | -
glycerol-3-phosphate acyltransferase (18:0), ER membrane | stearoyl-CoA + glycerol 3-phosphate -> CoA + 1-acyl-sn-glycerol 3-phosphate (18:0) | endoplasmic reticulum membrane | 2.3.1.15, 2.3.1.42 | GPT2 | -
1-acyl-sn-glycerol-3-phosphate acyltransferase (1-18:0, 2-16:1), ER membrane | palmitoleoyl-CoA(4-) + 1-acyl-sn-glycerol 3-phosphate (18:0) -> CoA + phosphatidate (1-18:0, 2-16:1) | endoplasmic reticulum membrane | 2.3.1.23, 2.3.1.51 | ALE1 | -
1-acyl-sn-glycerol-3-phosphate acyltransferase (1-18:0, 2-18:1), ER membrane (arm) | oleoyl-CoA + 1-acyl-sn-glycerol 3-phosphate (18:0) -> pmet_r_2337 | endoplasmic reticulum membrane | - | SLC1 or ALE1 | -
1-acyl-sn-glycerol-3-phosphate acyltransferase (1-18:0, 2-18:1), ER membrane (No1) | 0.0037037 prot_A0A109UVZ2 [cytoplasm] + pmet_r_2337 [endoplasmic reticulum membrane] -> CoA [endoplasmic reticulum membrane] + phosphatidate (1-18:0, 2-18:1) [endoplasmic reticulum membrane] | several | - | SLC1 | -
1-acyl-sn-glycerol-3-phosphate acyltransferase (1-18:0, 2-18:1), ER membrane (No2) | 0.0037037 prot_A0A0X8HRH7 [cytoplasm] + pmet_r_2337 [endoplasmic reticulum membrane] -> CoA [endoplasmic reticulum membrane] + phosphatidate (1-18:0, 2-18:1) [endoplasmic reticulum membrane] | several | - | ALE1 | -
glycerol-3-phosphate acyltransferase (18:1), ER membrane | oleoyl-CoA + glycerol 3-phosphate -> CoA + 1-acyl-sn-glycerol 3-phosphate (18:1) | endoplasmic reticulum membrane | 2.3.1.15, 2.3.1.42 | GPT2 | -
1-acyl-sn-glycerol-3-phosphate acyltransferase (1-18:1, 2-16:1), ER membrane | palmitoleoyl-CoA(4-) + 1-acyl-sn-glycerol 3-phosphate (18:1) -> CoA + phosphatidate (1-18:1, 2-16:1) | endoplasmic reticulum membrane | 2.3.1.23, 2.3.1.51 | ALE1 | -
1-acyl-sn-glycerol-3-phosphate acyltransferase (1-18:1, 2-18:1), ER membrane (arm) | oleoyl-CoA + 1-acyl-sn-glycerol 3-phosphate (18:1) -> pmet_r_2339 | endoplasmic reticulum membrane | - | SLC1 or ALE1 | -
1-acyl-sn-glycerol-3-phosphate acyltransferase (1-18:1, 2-18:1), ER membrane (No1) | 0.0037037 prot_A0A109UVZ2 [cytoplasm] + pmet_r_2339 [endoplasmic reticulum membrane] -> CoA [endoplasmic reticulum membrane] + phosphatidate (1-18:1, 2-18:1) [endoplasmic reticulum membrane] | several | - | SLC1 | -
1-acyl-sn-glycerol-3-phosphate acyltransferase (1-18:1, 2-18:1), ER membrane (No2) | 0.0037037 prot_A0A0X8HRH7 [cytoplasm] + pmet_r_2339 [endoplasmic reticulum membrane] -> CoA [endoplasmic reticulum membrane] + phosphatidate (1-18:1, 2-18:1) [endoplasmic reticulum membrane] | several | - | ALE1 | -
dihydroxyacetone phosphate acyltransferase (16:0), ER membrane | palmitoyl-CoA + dihydroxyacetone phosphate -> CoA + acylglycerone phosphate (16:0) | endoplasmic reticulum membrane | 2.3.1.15, 2.3.1.42 | SCT1 or GPT2 | -
acyl dhap reductase (16:0), ER membrane | H+ + NADPH + acylglycerone phosphate (16:0) -> NADP(+) + 1-acyl-sn-glycerol 3-phosphate (16:0) | endoplasmic reticulum membrane | 1.1.1.101 | AYR1 | -
dihydroxyacetone phosphate acyltransferase (16:1), ER membrane | palmitoleoyl-CoA(4-) + dihydroxyacetone phosphate -> CoA + acylglycerone phosphate (16:1) | endoplasmic reticulum membrane | 2.3.1.15, 2.3.1.42 | SCT1 or GPT2 | -
acyl dhap reductase (16:1), ER membrane | H+ + NADPH + acylglycerone phosphate (16:1) -> NADP(+) + 1-acyl-sn-glycerol 3-phosphate (16:1) | endoplasmic reticulum membrane | 1.1.1.101 | AYR1 | -
dihydroxyacetone phosphate acyltransferase (18:0), ER membrane | stearoyl-CoA + dihydroxyacetone phosphate -> CoA + acylglycerone phosphate (18:0) | endoplasmic reticulum membrane | 2.3.1.15, 2.3.1.42 | GPT2 | -
acyl dhap reductase (18:0), ER membrane | H+ + NADPH + acylglycerone phosphate (18:0) -> NADP(+) + 1-acyl-sn-glycerol 3-phosphate (18:0) | endoplasmic reticulum membrane | 1.1.1.101 | AYR1 | -
dihydroxyacetone phosphate acyltransferase (18:1), ER membrane | oleoyl-CoA + dihydroxyacetone phosphate -> CoA + acylglycerone phosphate (18:1) | endoplasmic reticulum membrane | 2.3.1.15, 2.3.1.42 | GPT2 | -
acyl dhap reductase (18:1), ER membrane | H+ + NADPH + acylglycerone phosphate (18:1) -> NADP(+) + 1-acyl-sn-glycerol 3-phosphate (18:1) | endoplasmic reticulum membrane | 1.1.1.101 | AYR1 | -
glycerol-3-phosphate acyltransferase (16:0), lipid particle | glycerol 3-phosphate + palmitoyl-CoA -> CoA + 1-acyl-sn-glycerol 3-phosphate (16:0) | lipid particle | 2.3.1.15, 2.3.1.42 | GPT2 | -
1-acyl-sn-glycerol-3-phosphate acyltransferase (1-16:0, 2-18:1), lipid particle (arm) | oleoyl-CoA + 1-acyl-sn-glycerol 3-phosphate (16:0) -> pmet_r_2340 | lipid particle | - | SLC1 or TGL4 or TGL5 | -
1-acyl-sn-glycerol-3-phosphate acyltransferase (1-16:0, 2-18:1), lipid particle (No1) | 0.0037037 prot_A0A109UVZ2 [cytoplasm] + pmet_r_2340 [lipid particle] -> CoA [lipid particle] + phosphatidate (1-16:0, 2-18:1) [lipid particle] | several | - | SLC1 | -
1-acyl-sn-glycerol-3-phosphate acyltransferase (1-16:0, 2-18:1), lipid particle (No2) | pmet_r_2340 [lipid particle] + 4.3862e-09 prot_A0A0X8HT89 [cytoplasm] -> CoA [lipid particle] + phosphatidate (1-16:0, 2-18:1) [lipid particle] | several | - | TGL4 | -
glycerol-3-phosphate acyltransferase (16:1), lipid particle | glycerol 3-phosphate + palmitoleoyl-CoA(4-) -> CoA + 1-acyl-sn-glycerol 3-phosphate (16:1) | lipid particle | 2.3.1.15, 2.3.1.42 | GPT2 | -
1-acyl-sn-glycerol-3-phosphate acyltransferase (1-16:1, 2-18:1), lipid particle (arm) | oleoyl-CoA + 1-acyl-sn-glycerol 3-phosphate (16:1) -> pmet_r_2341 | lipid particle | - | SLC1 or TGL4 or TGL5 | -
1-acyl-sn-glycerol-3-phosphate acyltransferase (1-16:1, 2-18:1), lipid particle (No1) | 0.0037037 prot_A0A109UVZ2 [cytoplasm] + pmet_r_2341 [lipid particle] -> CoA [lipid particle] + phosphatidate (1-16:1, 2-18:1) [lipid particle] | several | - | SLC1 | -
1-acyl-sn-glycerol-3-phosphate acyltransferase (1-16:1, 2-18:1), lipid particle (No2) | 4.3862e-09 prot_A0A0X8HT89 [cytoplasm] + pmet_r_2341 [lipid particle] -> CoA [lipid particle] + phosphatidate (1-16:1, 2-18:1) [lipid particle] | several | - | TGL4 | -
glycerol-3-phosphate acyltransferase (18:0), lipid particle | glycerol 3-phosphate + stearoyl-CoA -> CoA + 1-acyl-sn-glycerol 3-phosphate (18:0) | lipid particle | 2.3.1.15, 2.3.1.42 | GPT2 | -
1-acyl-sn-glycerol-3-phosphate acyltransferase (1-18:0, 2-18:1), lipid particle (arm) | oleoyl-CoA + 1-acyl-sn-glycerol 3-phosphate (18:0) -> pmet_r_2342 | lipid particle | - | SLC1 or TGL4 or TGL5 | -
1-acyl-sn-glycerol-3-phosphate acyltransferase (1-18:0, 2-18:1), lipid particle (No1) | 0.0037037 prot_A0A109UVZ2 [cytoplasm] + pmet_r_2342 [lipid particle] -> CoA [lipid particle] + phosphatidate (1-18:0, 2-18:1) [lipid particle] | several | - | SLC1 | -
1-acyl-sn-glycerol-3-phosphate acyltransferase (1-18:0, 2-18:1), lipid particle (No2) | 4.3862e-09 prot_A0A0X8HT89 [cytoplasm] + pmet_r_2342 [lipid particle] -> CoA [lipid particle] + phosphatidate (1-18:0, 2-18:1) [lipid particle] | several | - | TGL4 | -
glycerol-3-phosphate acyltransferase (18:1), lipid particle | glycerol 3-phosphate + oleoyl-CoA -> CoA + 1-acyl-sn-glycerol 3-phosphate (18:1) | lipid particle | 2.3.1.15, 2.3.1.42 | GPT2 | -
1-acyl-sn-glycerol-3-phosphate acyltransferase (1-18:1, 2-18:1), lipid particle (arm) | oleoyl-CoA + 1-acyl-sn-glycerol 3-phosphate (18:1) -> pmet_r_2343 | lipid particle | - | SLC1 or TGL4 or TGL5 | -
1-acyl-sn-glycerol-3-phosphate acyltransferase (1-18:1, 2-18:1), lipid particle (No1) | 0.0037037 prot_A0A109UVZ2 [cytoplasm] + pmet_r_2343 [lipid particle] -> CoA [lipid particle] + phosphatidate (1-18:1, 2-18:1) [lipid particle] | several | - | SLC1 | -
1-acyl-sn-glycerol-3-phosphate acyltransferase (1-18:1, 2-18:1), lipid particle (No2) | 4.3862e-09 prot_A0A0X8HT89 [cytoplasm] + pmet_r_2343 [lipid particle] -> CoA [lipid particle] + phosphatidate (1-18:1, 2-18:1) [lipid particle] | several | - | TGL4 | -
dihydroxyacetone phosphate acyltransferase (16:0), lipid particle | dihydroxyacetone phosphate + palmitoyl-CoA -> CoA + acylglycerone phosphate (16:0) | lipid particle | 2.3.1.15, 2.3.1.42 | GPT2 | -
acyl dhap reductase (16:0), lipid particle | H+ + acylglycerone phosphate (16:0) + NADPH -> 1-acyl-sn-glycerol 3-phosphate (16:0) + NADP(+) | lipid particle | 1.1.1.101 | AYR1 | -
dihydroxyacetone phosphate acyltransferase (16:1), lipid particle | dihydroxyacetone phosphate + palmitoleoyl-CoA(4-) -> CoA + acylglycerone phosphate (16:1) | lipid particle | 2.3.1.15, 2.3.1.42 | GPT2 | -
acyl dhap reductase (16:1), lipid particle | H+ + acylglycerone phosphate (16:1) + NADPH -> 1-acyl-sn-glycerol 3-phosphate (16:1) + NADP(+) | lipid particle | 1.1.1.101 | AYR1 | -
dihydroxyacetone phosphate acyltransferase (18:0), lipid particle | dihydroxyacetone phosphate + stearoyl-CoA -> CoA + acylglycerone phosphate (18:0) | lipid particle | 2.3.1.15, 2.3.1.42 | GPT2 | -
acyl dhap reductase (18:0), lipid particle | H+ + acylglycerone phosphate (18:0) + NADPH -> 1-acyl-sn-glycerol 3-phosphate (18:0) + NADP(+) | lipid particle | 1.1.1.101 | AYR1 | -
dihydroxyacetone phosphate acyltransferase (18:1), lipid particle | dihydroxyacetone phosphate + oleoyl-CoA -> CoA + acylglycerone phosphate (18:1) | lipid particle | 2.3.1.15, 2.3.1.42 | GPT2 | -
acyl dhap reductase (18:1), lipid particle | H+ + acylglycerone phosphate (18:1) + NADPH -> 1-acyl-sn-glycerol 3-phosphate (18:1) + NADP(+) | lipid particle | 1.1.1.101 | AYR1 | -
PE phospholipase B (1-16:0, 2-16:1), cell envelope | H2O + phosphatidylethanolamine (1-16:0, 2-16:1) -> H+ + palmitoleate + 1-acylglycerophosphoethanolamine (16:0) | cell envelope | 3.1.1.5 | PLB2 | -
LPE phospholipase B (16:0), cell envelope | H2O + 1-acylglycerophosphoethanolamine (16:0) -> H+ + palmitate + sn-glycero-3-phosphoethanolamine | cell envelope | 3.1.1.5 | PLB2 | -
PE phospholipase B (1-16:1, 2-16:1), cell envelope | H2O + phosphatidylethanolamine (1-16:1, 2-16:1) -> H+ + palmitoleate + 1-acylglycerophosphoethanolamine (16:1) | cell envelope | 3.1.1.5 | PLB2 | -
LPE phospholipase B (16:1), cell envelope | H2O + 1-acylglycerophosphoethanolamine (16:1) -> H+ + palmitoleate + sn-glycero-3-phosphoethanolamine | cell envelope | 3.1.1.5 | PLB2 | -
PE phospholipase B (1-18:0, 2-16:1), cell envelope | H2O + phosphatidylethanolamine (1-18:0, 2-16:1) -> H+ + palmitoleate + 1-acylglycerophosphoethanolamine (18:0) | cell envelope | 3.1.1.5 | PLB2 | -
LPE phospholipase B (18:0), cell envelope | H2O + 1-acylglycerophosphoethanolamine (18:0) -> H+ + stearate + sn-glycero-3-phosphoethanolamine | cell envelope | 3.1.1.5 | PLB2 | -
PE phospholipase B (1-18:1, 2-16:1), cell envelope | H2O + phosphatidylethanolamine (1-18:1, 2-16:1) -> H+ + palmitoleate + 1-acylglycerophosphoethanolamine (18:1) | cell envelope | 3.1.1.5 | PLB2 | -
LPE phospholipase B (18:1), cell envelope | H2O + 1-acylglycerophosphoethanolamine (18:1) -> H+ + oleate + sn-glycero-3-phosphoethanolamine | cell envelope | 3.1.1.5 | PLB2 | -
PE phospholipase B (1-16:0, 2-18:1), cell envelope | H2O + phosphatidylethanolamine (1-16:0, 2-18:1) -> H+ + oleate + 1-acylglycerophosphoethanolamine (16:0) | cell envelope | 3.1.1.5 | PLB2 | -
PE phospholipase B (1-16:1, 2-18:1), cell envelope | H2O + phosphatidylethanolamine (1-16:1, 2-18:1) -> H+ + oleate + 1-acylglycerophosphoethanolamine (16:1) | cell envelope | 3.1.1.5 | PLB2 | -
PE phospholipase B (1-18:0, 2-18:1), cell envelope | H2O + phosphatidylethanolamine (1-18:0, 2-18:1) -> H+ + oleate + 1-acylglycerophosphoethanolamine (18:0) | cell envelope | 3.1.1.5 | PLB2 | -
PE phospholipase B (1-18:1, 2-18:1), cell envelope | H2O + phosphatidylethanolamine (1-18:1, 2-18:1) -> H+ + oleate + 1-acylglycerophosphoethanolamine (18:1) | cell envelope | 3.1.1.5 | PLB2 | -
PS phospholipase B (1-16:0, 2-16:1), cell envelope | H2O + phosphatidyl-L-serine (1-16:0, 2-16:1) -> H+ + palmitoleate + 1-acylglycerophosphoserine (16:0) | cell envelope | 3.1.1.5 | PLB2 or PLB3 | -
LPS phospholipase B (16:0), cell envelope | H2O + 1-acylglycerophosphoserine (16:0) -> H+ + palmitate + sn-glycero-3-phosphoserine | cell envelope | 3.1.1.5 | PLB2 or PLB3 | -
PS phospholipase B (1-16:1, 2-16:1), cell envelope | H2O + phosphatidyl-L-serine (1-16:1, 2-16:1) -> H+ + palmitoleate + 1-acylglycerophosphoserine (16:1) | cell envelope | 3.1.1.5 | PLB2 or PLB3 | -
LPS phospholipase B (16:1), cell envelope | H2O + 1-acylglycerophosphoserine (16:1) -> H+ + palmitoleate + sn-glycero-3-phosphoserine | cell envelope | 3.1.1.5 | PLB2 or PLB3 | -
PS phospholipase B (1-18:0, 2-16:1), cell envelope | H2O + phosphatidyl-L-serine (1-18:0, 2-16:1) -> H+ + palmitoleate + 1-acylglycerophosphoserine (18:0) | cell envelope | 3.1.1.5 | PLB2 or PLB3 | -
LPS phospholipase B (18:0), cell envelope | H2O + 1-acylglycerophosphoserine (18:0) -> H+ + stearate + sn-glycero-3-phosphoserine | cell envelope | 3.1.1.5 | PLB2 or PLB3 | -
PS phospholipase B (1-18:1, 2-16:1), cell envelope | H2O + phosphatidyl-L-serine (1-18:1, 2-16:1) -> H+ + palmitoleate + 1-acylglycerophosphoserine (18:1) | cell envelope | 3.1.1.5 | PLB2 or PLB3 | -
LPS phospholipase B (18:1), cell envelope | H2O + 1-acylglycerophosphoserine (18:1) -> H+ + oleate + sn-glycero-3-phosphoserine | cell envelope | 3.1.1.5 | PLB2 or PLB3 | -
PS phospholipase B (1-16:0, 2-18:1), cell envelope | H2O + phosphatidyl-L-serine (1-16:0, 2-18:1) -> H+ + oleate + 1-acylglycerophosphoserine (16:0) | cell envelope | 3.1.1.5 | PLB2 or PLB3 | -
PS phospholipase B (1-16:1, 2-18:1), cell envelope | H2O + phosphatidyl-L-serine (1-16:1, 2-18:1) -> H+ + oleate + 1-acylglycerophosphoserine (16:1) | cell envelope | 3.1.1.5 | PLB2 or PLB3 | -
PS phospholipase B (1-18:0, 2-18:1), cell envelope | H2O + phosphatidyl-L-serine (1-18:0, 2-18:1) -> H+ + oleate + 1-acylglycerophosphoserine (18:0) | cell envelope | 3.1.1.5 | PLB2 or PLB3 | -
PS phospholipase B (1-18:1, 2-18:1), cell envelope | H2O + phosphatidyl-L-serine (1-18:1, 2-18:1) -> H+ + oleate + 1-acylglycerophosphoserine (18:1) | cell envelope | 3.1.1.5 | PLB2 or PLB3 | -
PI phospholipase B (1-16:0, 2-16:1), cell envelope | 1-phosphatidyl-1D-myo-inositol (1-16:0, 2-16:1) + H2O -> H+ + palmitoleate + 1-acylglycerophosphoinositol (16:0) | cell envelope | 3.1.1.5 | PLB3 | -
LPI phospholipase B (16:0), cell envelope | H2O + 1-acylglycerophosphoinositol (16:0) -> H+ + palmitate + 1-(sn-glycero-3-phospho)-1D-myo-inositol | cell envelope | 3.1.1.5 | PLB3 | -
PI phospholipase B (1-16:1, 2-16:1), cell envelope | 1-phosphatidyl-1D-myo-inositol (1-16:1, 2-16:1) + H2O -> H+ + palmitoleate + 1-acylglycerophosphoinositol (16:1) | cell envelope | 3.1.1.5 | PLB3 | -
LPI phospholipase B (16:1), cell envelope | H2O + 1-acylglycerophosphoinositol (16:1) -> H+ + palmitoleate + 1-(sn-glycero-3-phospho)-1D-myo-inositol | cell envelope | 3.1.1.5 | PLB3 | -
PI phospholipase B (1-18:0, 2-16:1), cell envelope | 1-phosphatidyl-1D-myo-inositol (1-18:0, 2-16:1) + H2O -> H+ + palmitoleate + 1-acylglycerophosphoinositol (18:0) | cell envelope | 3.1.1.5 | PLB3 | -
LPI phospholipase B (18:0), cell envelope | H2O + 1-acylglycerophosphoinositol (18:0) -> H+ + stearate + 1-(sn-glycero-3-phospho)-1D-myo-inositol | cell envelope | 3.1.1.5 | PLB3 | -
PI phospholipase B (1-18:1, 2-16:1), cell envelope | 1-phosphatidyl-1D-myo-inositol (1-18:1, 2-16:1) + H2O -> H+ + palmitoleate + 1-acylglycerophosphoinositol (18:1) | cell envelope | 3.1.1.5 | PLB3 | -
LPI phospholipase B (18:1), cell envelope | H2O + 1-acylglycerophosphoinositol (18:1) -> H+ + oleate + 1-(sn-glycero-3-phospho)-1D-myo-inositol | cell envelope | 3.1.1.5 | PLB3 | -
PI phospholipase B (1-16:0, 2-18:1), cell envelope | 1-phosphatidyl-1D-myo-inositol (1-16:0, 2-18:1) + H2O -> H+ + oleate + 1-acylglycerophosphoinositol (16:0) | cell envelope | 3.1.1.5 | PLB3 | -
PI phospholipase B (1-16:1, 2-18:1), cell envelope | 1-phosphatidyl-1D-myo-inositol (1-16:1, 2-18:1) + H2O -> H+ + oleate + 1-acylglycerophosphoinositol (16:1) | cell envelope | 3.1.1.5 | PLB3 | -
PI phospholipase B (1-18:0, 2-18:1), cell envelope | 1-phosphatidyl-1D-myo-inositol (1-18:0, 2-18:1) + H2O -> H+ + oleate + 1-acylglycerophosphoinositol (18:0) | cell envelope | 3.1.1.5 | PLB3 | -
PI phospholipase B (1-18:1, 2-18:1), cell envelope | 1-phosphatidyl-1D-myo-inositol (1-18:1, 2-18:1) + H2O -> H+ + oleate + 1-acylglycerophosphoinositol (18:1) | cell envelope | 3.1.1.5 | PLB3 | -
PC phospholipase D (1-16:0, 2-16:1), cell envelope | phosphatidylcholine (1-16:0, 2-16:1) + H2O -> choline + H+ + phosphatidate (1-16:0, 2-16:1) | cell envelope | 3.1.4.4 | AW171_hschr21190 | -
PC phospholipase D (1-16:1, 2-16:1), cell envelope | H2O + phosphatidylcholine (1-16:1, 2-16:1) -> choline + H+ + phosphatidate (1-16:1, 2-16:1) | cell envelope | 3.1.4.4 | AW171_hschr21190 | -
PC phospholipase D (1-18:0, 2-16:1), cell envelope | H2O + phosphatidylcholine (1-18:0, 2-16:1) -> choline + H+ + phosphatidate (1-18:0, 2-16:1) | cell envelope | 3.1.4.4 | AW171_hschr21190 | -
PC phospholipase D (1-18:1, 2-16:1), cell envelope | H2O + phosphatidylcholine (1-18:1, 2-16:1) -> choline + H+ + phosphatidate (1-18:1, 2-16:1) | cell envelope | 3.1.4.4 | AW171_hschr21190 | -
PC phospholipase D (1-16:0, 2-18:1), cell envelope | H2O + phosphatidylcholine (1-16:0, 2-18:1) -> choline + H+ + phosphatidate (1-16:0, 2-18:1) | cell envelope | 3.1.4.4 | AW171_hschr21190 | -
PC phospholipase D (1-16:1, 2-18:1), cell envelope | H2O + phosphatidylcholine (1-16:1, 2-18:1) -> choline + H+ + phosphatidate (1-16:1, 2-18:1) | cell envelope | 3.1.4.4 | AW171_hschr21190 | -
PC phospholipase D (1-18:0, 2-18:1), cell envelope | H2O + phosphatidylcholine (1-18:0, 2-18:1) -> choline + H+ + phosphatidate (1-18:0, 2-18:1) | cell envelope | 3.1.4.4 | AW171_hschr21190 | -
PC phospholipase D (1-18:1, 2-18:1), cell envelope | H2O + phosphatidylcholine (1-18:1, 2-18:1) -> choline + H+ + phosphatidate (1-18:1, 2-18:1) | cell envelope | 3.1.4.4 | AW171_hschr21190 | -
DGPP phosphatase (1-16:0, 2-16:1), vacuolar membrane | H2O + 1,2-diacylglycerol 3-diphosphate (1-16:0, 2-16:1) -> phosphatidate (1-16:0, 2-16:1) + phosphate + H+ | vacuolar membrane | 3.1.3.4, 3.1.3.81 | DPP1 | -
PA phosphatase (1-16:0, 2-16:1), vacuolar membrane | phosphatidate (1-16:0, 2-16:1) + H2O -> phosphate + diglyceride (1-16:0, 2-16:1) | vacuolar membrane | 3.1.3.4, 3.1.3.81 | DPP1 | -
DGPP phosphatase (1-16:1, 2-16:1), vacuolar membrane | H2O + 1,2-diacylglycerol 3-diphosphate (1-16:1, 2-16:1) -> phosphate + phosphatidate (1-16:1, 2-16:1) + H+ | vacuolar membrane | 3.1.3.4, 3.1.3.81 | DPP1 | -
PA phosphatase (1-16:1, 2-16:1), vacuolar membrane | H2O + phosphatidate (1-16:1, 2-16:1) -> phosphate + diglyceride (1-16:1, 2-16:1) | vacuolar membrane | 3.1.3.4, 3.1.3.81 | DPP1 | -
DGPP phosphatase (1-18:0, 2-16:1), vacuolar membrane | H2O + 1,2-diacylglycerol 3-diphosphate (1-18:0, 2-16:1) -> phosphate + phosphatidate (1-18:0, 2-16:1) + H+ | vacuolar membrane | 3.1.3.4, 3.1.3.81 | DPP1 | -
PA phosphatase (1-18:0, 2-16:1), vacuolar membrane | H2O + phosphatidate (1-18:0, 2-16:1) -> phosphate + diglyceride (1-18:0, 2-16:1) | vacuolar membrane | 3.1.3.4, 3.1.3.81 | DPP1 | -
DGPP phosphatase (1-18:1, 2-16:1), vacuolar membrane | H2O + 1,2-diacylglycerol 3-diphosphate (1-18:1, 2-16:1) -> phosphate + phosphatidate (1-18:1, 2-16:1) + H+ | vacuolar membrane | 3.1.3.4, 3.1.3.81 | DPP1 | -
PA phosphatase (1-18:1, 2-16:1), vacuolar membrane | H2O + phosphatidate (1-18:1, 2-16:1) -> phosphate + diglyceride (1-18:1, 2-16:1) | vacuolar membrane | 3.1.3.4, 3.1.3.81 | DPP1 | -
DGPP phosphatase (1-16:0, 2-18:1), vacuolar membrane | H2O + 1,2-diacylglycerol 3-diphosphate (1-16:0, 2-18:1) -> phosphate + phosphatidate (1-16:0, 2-18:1) + H+ | vacuolar membrane | 3.1.3.4, 3.1.3.81 | DPP1 | -
PA phosphatase (1-16:0, 2-18:1), vacuolar membrane | H2O + phosphatidate (1-16:0, 2-18:1) -> phosphate + diglyceride (1-16:0, 2-18:1) | vacuolar membrane | 3.1.3.4, 3.1.3.81 | DPP1 | -
DGPP phosphatase (1-16:1, 2-18:1), vacuolar membrane | H2O + 1,2-diacylglycerol 3-diphosphate (1-16:1, 2-18:1) -> phosphate + phosphatidate (1-16:1, 2-18:1) + H+ | vacuolar membrane | 3.1.3.4, 3.1.3.81 | DPP1 | -
PA phosphatase (1-16:1, 2-18:1), vacuolar membrane | H2O + phosphatidate (1-16:1, 2-18:1) -> phosphate + diglyceride (1-16:1, 2-18:1) | vacuolar membrane | 3.1.3.4, 3.1.3.81 | DPP1 | -
DGPP phosphatase (1-18:0, 2-18:1), vacuolar membrane | H2O + 1,2-diacylglycerol 3-diphosphate (1-18:0, 2-18:1) -> phosphate + phosphatidate (1-18:0, 2-18:1) + H+ | vacuolar membrane | 3.1.3.4, 3.1.3.81 | DPP1 | -
PA phosphatase (1-18:0, 2-18:1), vacuolar membrane | H2O + phosphatidate (1-18:0, 2-18:1) -> phosphate + diglyceride (1-18:0, 2-18:1) | vacuolar membrane | 3.1.3.4, 3.1.3.81 | DPP1 | -
DGPP phosphatase (1-18:1, 2-18:1), vacuolar membrane | H2O + 1,2-diacylglycerol 3-diphosphate (1-18:1, 2-18:1) -> phosphate + phosphatidate (1-18:1, 2-18:1) + H+ | vacuolar membrane | 3.1.3.4, 3.1.3.81 | DPP1 | -
PA phosphatase (1-18:1, 2-18:1), vacuolar membrane | H2O + phosphatidate (1-18:1, 2-18:1) -> phosphate + diglyceride (1-18:1, 2-18:1) | vacuolar membrane | 3.1.3.4, 3.1.3.81 | DPP1 | -
lysoPA phosphatase (16:0), vacuolar membrane | H2O + 1-acyl-sn-glycerol 3-phosphate (16:0) -> phosphate + 1-monoglyceride (16:0) | vacuolar membrane | 3.1.3.4, 3.1.3.81 | DPP1 | -
lysoPA phosphatase (16:1), vacuolar membrane | H2O + 1-acyl-sn-glycerol 3-phosphate (16:1) -> phosphate + 1-monoglyceride (16:1) | vacuolar membrane | 3.1.3.4, 3.1.3.81 | DPP1 | -
lysoPA phosphatase (18:0), vacuolar membrane | H2O + 1-acyl-sn-glycerol 3-phosphate (18:0) -> phosphate + 1-monoglyceride (18:0) | vacuolar membrane | 3.1.3.4, 3.1.3.81 | DPP1 | -
lysoPA phosphatase (18:1), vacuolar membrane | H2O + 1-acyl-sn-glycerol 3-phosphate (18:1) -> phosphate + 1-monoglyceride (18:1) | vacuolar membrane | 3.1.3.4, 3.1.3.81 | DPP1 | -
PS decarboxylase (1-16:0, 2-16:1), mitochondrial membrane (No1) | H+ [mitochondrial membrane] + phosphatidyl-L-serine (1-16:0, 2-16:1) [mitochondrial membrane] + 0.0052083 prot_A0A109UXL7 [cytoplasm] -> CO2 [mitochondrial membrane] + phosphatidylethanolamine (1-16:0, 2-16:1) [mitochondrial membrane] | several | - | PSD1 | -
PS decarboxylase (1-16:1, 2-16:1), mitochondrial membrane (No1) | H+ [mitochondrial membrane] + phosphatidyl-L-serine (1-16:1, 2-16:1) [mitochondrial membrane] + 0.0052083 prot_A0A109UXL7 [cytoplasm] -> CO2 [mitochondrial membrane] + phosphatidylethanolamine (1-16:1, 2-16:1) [mitochondrial membrane] | several | - | PSD1 | -
PS decarboxylase (1-18:0, 2-16:1), mitochondrial membrane (No1) | H+ [mitochondrial membrane] + phosphatidyl-L-serine (1-18:0, 2-16:1) [mitochondrial membrane] + 0.0052083 prot_A0A109UXL7 [cytoplasm] -> CO2 [mitochondrial membrane] + phosphatidylethanolamine (1-18:0, 2-16:1) [mitochondrial membrane] | several | - | PSD1 | -
PS decarboxylase (1-18:1, 2-16:1), mitochondrial membrane (No1) | H+ [mitochondrial membrane] + phosphatidyl-L-serine (1-18:1, 2-16:1) [mitochondrial membrane] + 0.0052083 prot_A0A109UXL7 [cytoplasm] -> CO2 [mitochondrial membrane] + phosphatidylethanolamine (1-18:1, 2-16:1) [mitochondrial membrane] | several | - | PSD1 | -
PS decarboxylase (1-16:0, 2-18:1), mitochondrial membrane (No1) | H+ [mitochondrial membrane] + phosphatidyl-L-serine (1-16:0, 2-18:1) [mitochondrial membrane] + 0.0052083 prot_A0A109UXL7 [cytoplasm] -> CO2 [mitochondrial membrane] + phosphatidylethanolamine (1-16:0, 2-18:1) [mitochondrial membrane] | several | - | PSD1 | -
PS decarboxylase (1-16:1, 2-18:1), mitochondrial membrane (No1) | H+ [mitochondrial membrane] + phosphatidyl-L-serine (1-16:1, 2-18:1) [mitochondrial membrane] + 0.0052083 prot_A0A109UXL7 [cytoplasm] -> CO2 [mitochondrial membrane] + phosphatidylethanolamine (1-16:1, 2-18:1) [mitochondrial membrane] | several | - | PSD1 | -
PS decarboxylase (1-18:0, 2-18:1), mitochondrial membrane (No1) | H+ [mitochondrial membrane] + phosphatidyl-L-serine (1-18:0, 2-18:1) [mitochondrial membrane] + 0.0052083 prot_A0A109UXL7 [cytoplasm] -> CO2 [mitochondrial membrane] + phosphatidylethanolamine (1-18:0, 2-18:1) [mitochondrial membrane] | several | - | PSD1 | -
PS decarboxylase (1-18:1, 2-18:1), mitochondrial membrane (No1) | H+ [mitochondrial membrane] + phosphatidyl-L-serine (1-18:1, 2-18:1) [mitochondrial membrane] + 0.0052083 prot_A0A109UXL7 [cytoplasm] -> CO2 [mitochondrial membrane] + phosphatidylethanolamine (1-18:1, 2-18:1) [mitochondrial membrane] | several | - | PSD1 | -
PS decarboxylase (1-16:0, 2-16:1), Golgi membrane (No1) | phosphatidyl-L-serine (1-16:0, 2-16:1) [Golgi membrane] + H+ [Golgi membrane] + 0.0052083 prot_A0A0X8HWL3 [cytoplasm] -> CO2 [Golgi membrane] + phosphatidylethanolamine (1-16:0, 2-16:1) [Golgi membrane] | several | - | PSD2 | -
PS decarboxylase (1-16:1, 2-16:1), Golgi membrane (No1) | H+ [Golgi membrane] + phosphatidyl-L-serine (1-16:1, 2-16:1) [Golgi membrane] + 0.0052083 prot_A0A0X8HWL3 [cytoplasm] -> CO2 [Golgi membrane] + phosphatidylethanolamine (1-16:1, 2-16:1) [Golgi membrane] | several | - | PSD2 | -
PS decarboxylase (1-18:0, 2-16:1), Golgi membrane (No1) | H+ [Golgi membrane] + phosphatidyl-L-serine (1-18:0, 2-16:1) [Golgi membrane] + 0.0052083 prot_A0A0X8HWL3 [cytoplasm] -> CO2 [Golgi membrane] + phosphatidylethanolamine (1-18:0, 2-16:1) [Golgi membrane] | several | - | PSD2 | -
PS decarboxylase (1-18:1, 2-16:1), Golgi membrane (No1) | H+ [Golgi membrane] + phosphatidyl-L-serine (1-18:1, 2-16:1) [Golgi membrane] + 0.0052083 prot_A0A0X8HWL3 [cytoplasm] -> CO2 [Golgi membrane] + phosphatidylethanolamine (1-18:1, 2-16:1) [Golgi membrane] | several | - | PSD2 | -
PS decarboxylase (1-16:0, 2-18:1), Golgi membrane (No1) | H+ [Golgi membrane] + phosphatidyl-L-serine (1-16:0, 2-18:1) [Golgi membrane] + 0.0052083 prot_A0A0X8HWL3 [cytoplasm] -> CO2 [Golgi membrane] + phosphatidylethanolamine (1-16:0, 2-18:1) [Golgi membrane] | several | - | PSD2 | -
PS decarboxylase (1-16:1, 2-18:1), Golgi membrane (No1) | H+ [Golgi membrane] + phosphatidyl-L-serine (1-16:1, 2-18:1) [Golgi membrane] + 0.0052083 prot_A0A0X8HWL3 [cytoplasm] -> CO2 [Golgi membrane] + phosphatidylethanolamine (1-16:1, 2-18:1) [Golgi membrane] | several | - | PSD2 | -
PS decarboxylase (1-18:0, 2-18:1), Golgi membrane (No1) | H+ [Golgi membrane] + phosphatidyl-L-serine (1-18:0, 2-18:1) [Golgi membrane] + 0.0052083 prot_A0A0X8HWL3 [cytoplasm] -> CO2 [Golgi membrane] + phosphatidylethanolamine (1-18:0, 2-18:1) [Golgi membrane] | several | - | PSD2 | -
PS decarboxylase (1-18:1, 2-18:1), Golgi membrane (No1) | H+ [Golgi membrane] + phosphatidyl-L-serine (1-18:1, 2-18:1) [Golgi membrane] + 0.0052083 prot_A0A0X8HWL3 [cytoplasm] -> CO2 [Golgi membrane] + phosphatidylethanolamine (1-18:1, 2-18:1) [Golgi membrane] | several | - | PSD2 | -
PS decarboxylase (1-16:0, 2-16:1), vacuolar membrane (No1) | phosphatidyl-L-serine (1-16:0, 2-16:1) [vacuolar membrane] + H+ [vacuolar membrane] + 0.0052083 prot_A0A0X8HWL3 [cytoplasm] -> CO2 [vacuolar membrane] + phosphatidylethanolamine (1-16:0, 2-16:1) [vacuolar membrane] | several | - | PSD2 | -
PS decarboxylase (1-16:1, 2-16:1), vacuolar membrane (No1) | H+ [vacuolar membrane] + phosphatidyl-L-serine (1-16:1, 2-16:1) [vacuolar membrane] + 0.0052083 prot_A0A0X8HWL3 [cytoplasm] -> CO2 [vacuolar membrane] + phosphatidylethanolamine (1-16:1, 2-16:1) [vacuolar membrane] | several | - | PSD2 | -
PS decarboxylase (1-18:0, 2-16:1), vacuolar membrane (No1) | H+ [vacuolar membrane] + phosphatidyl-L-serine (1-18:0, 2-16:1) [vacuolar membrane] + 0.0052083 prot_A0A0X8HWL3 [cytoplasm] -> CO2 [vacuolar membrane] + phosphatidylethanolamine (1-18:0, 2-16:1) [vacuolar membrane] | several | - | PSD2 | -
PS decarboxylase (1-18:1, 2-16:1), vacuolar membrane (No1) | H+ [vacuolar membrane] + phosphatidyl-L-serine (1-18:1, 2-16:1) [vacuolar membrane] + 0.0052083 prot_A0A0X8HWL3 [cytoplasm] -> CO2 [vacuolar membrane] + phosphatidylethanolamine (1-18:1, 2-16:1) [vacuolar membrane] | several | - | PSD2 | -
PS decarboxylase (1-16:0, 2-18:1), vacuolar membrane (No1) | H+ [vacuolar membrane] + phosphatidyl-L-serine (1-16:0, 2-18:1) [vacuolar membrane] + 0.0052083 prot_A0A0X8HWL3 [cytoplasm] -> CO2 [vacuolar membrane] + phosphatidylethanolamine (1-16:0, 2-18:1) [vacuolar membrane] | several | - | PSD2 | -
PS decarboxylase (1-16:1, 2-18:1), vacuolar membrane (No1) | H+ [vacuolar membrane] + phosphatidyl-L-serine (1-16:1, 2-18:1) [vacuolar membrane] + 0.0052083 prot_A0A0X8HWL3 [cytoplasm] -> CO2 [vacuolar membrane] + phosphatidylethanolamine (1-16:1, 2-18:1) [vacuolar membrane] | several | - | PSD2 | -
PS decarboxylase (1-18:0, 2-18:1), vacuolar membrane (No1) | H+ [vacuolar membrane] + phosphatidyl-L-serine (1-18:0, 2-18:1) [vacuolar membrane] + 0.0052083 prot_A0A0X8HWL3 [cytoplasm] -> CO2 [vacuolar membrane] + phosphatidylethanolamine (1-18:0, 2-18:1) [vacuolar membrane] | several | - | PSD2 | -
PS decarboxylase (1-18:1, 2-18:1), vacuolar membrane (No1) | H+ [vacuolar membrane] + phosphatidyl-L-serine (1-18:1, 2-18:1) [vacuolar membrane] + 0.0052083 prot_A0A0X8HWL3 [cytoplasm] -> CO2 [vacuolar membrane] + phosphatidylethanolamine (1-18:1, 2-18:1) [vacuolar membrane] | several | - | PSD2 | -
TAG lipase (1-16:0, 2-16:1, 3-16:0), lipid particle (arm) | triglyceride (1-16:0, 2-16:1, 3-16:0) + H2O -> pmet_r_3264 | lipid particle | - | LDH1 or TGL4 or TGL3 or TGL5 or ATG15 | -
TAG lipase (1-16:0, 2-16:1, 3-16:0), lipid particle (No1) | pmet_r_3264 [lipid particle] + 4.3862e-09 prot_A0A120K287 [cytoplasm] -> H+ [lipid particle] + palmitate [lipid particle] + diglyceride (1-16:0, 2-16:1) [lipid particle] | several | - | LDH1 | -
TAG lipase (1-16:0, 2-16:1, 3-16:0), lipid particle (No2) | 4.3862e-09 prot_A0A0X8HT89 [cytoplasm] + pmet_r_3264 [lipid particle] -> H+ [lipid particle] + palmitate [lipid particle] + diglyceride (1-16:0, 2-16:1) [lipid particle] | several | - | TGL4 | -
TAG lipase (1-16:0, 2-16:1, 3-16:0), lipid particle (No3) | pmet_r_3264 [lipid particle] + 4.3862e-09 prot_A0A0X8HV47 [cytoplasm] -> H+ [lipid particle] + palmitate [lipid particle] + diglyceride (1-16:0, 2-16:1) [lipid particle] | several | - | TGL3 | -
TAG lipase (1-16:0, 2-16:1, 3-16:0), lipid particle (No4) | pmet_r_3264 [lipid particle] + 4.3862e-09 prot_A0A109V0K4 [cytoplasm] -> H+ [lipid particle] + palmitate [lipid particle] + diglyceride (1-16:0, 2-16:1) [lipid particle] | several | - | ATG15 | -
TAG lipase (1-16:0, 2-16:1, 3-16:1), lipid particle (arm) | triglyceride (1-16:0, 2-16:1, 3-16:1) + H2O -> pmet_r_3265 | lipid particle | - | LDH1 or TGL4 or TGL3 or TGL5 | -
TAG lipase (1-16:0, 2-16:1, 3-16:1), lipid particle (No1) | 4.3862e-09 prot_A0A120K287 [cytoplasm] + pmet_r_3265 [lipid particle] -> H+ [lipid particle] + palmitoleate [lipid particle] + diglyceride (1-16:0, 2-16:1) [lipid particle] | several | - | LDH1 | -
TAG lipase (1-16:0, 2-16:1, 3-16:1), lipid particle (No2) | 4.3862e-09 prot_A0A0X8HT89 [cytoplasm] + pmet_r_3265 [lipid particle] -> H+ [lipid particle] + palmitoleate [lipid particle] + diglyceride (1-16:0, 2-16:1) [lipid particle] | several | - | TGL4 | -
TAG lipase (1-16:0, 2-16:1, 3-16:1), lipid particle (No3) | 4.3862e-09 prot_A0A0X8HV47 [cytoplasm] + pmet_r_3265 [lipid particle] -> H+ [lipid particle] + palmitoleate [lipid particle] + diglyceride (1-16:0, 2-16:1) [lipid particle] | several | - | TGL3 | -
TAG lipase (1-16:0, 2-16:1, 3-18:0), lipid particle (arm) | triglyceride (1-16:0, 2-16:1, 3-18:0) + H2O -> pmet_r_3266 | lipid particle | - | LDH1 or TGL4 or TGL3 or TGL5 | -

Subsystem: Glycerophospholipid metabolism